thiosulfate disproportionation IV (rhodanese)

Organism: Zea mays M37W
Source: MaizeGDB_E2P2_M37W E2P2 pathway table (computationally predicted pathway/genome database)

Identifier: PWY-5350
Pathway class: Thiosulfate Disproportionation
Evidence in the reference record: experimental

Summary (from the reference record of this pathway):
Cyanide may be produced in plants during a number of biochemical processes including cyanogenic glucoside degradation and ethylene biosynthesis I (plants) (rev in ). Cyanide is quite toxic and plants need mechanisms to protect themselves from this compound. β-cyanoalanine synthases appear to play a primary role in cyanide detoxification in plants (shown in the cyanide degradation pathway), however, other mechansims, such as the thiosulfanate disproportionation depicted in this pathway, may also be part of the cyanide detoxification process. Although the majority of cyanide may be actively metabolised by plants, cyanide may also contribute to the regulation of several plant processes such as ethylene biosynthesis, nitrate assimiliation, and seed germination. Arabidopsis plants have been shown to have thiosulfate sulfurtransferase activity that increases during the 5th and 6th week of the plant growth period [PMID 17408957]. Several sulfurtransferase enzymes have been shown to accept thiosulfate as a substrate in vitro, including ST1 (3-mercaptopyruvate sulfurtransferase), ST2 (3-mercaptopyruvate sulfurtransferase), and ST16 (sulfurtransferase), however, based on their low activity with this substrate, these are not good candidates for participating in this pathway in vivo [PMID 12482606, 10951223]. However, STR18 shows a high degree of activity in vitro [PMID 12482606] and its expression levels are only detectable in 5 and 6 week-old plants, closely matching the rise in thiosulfate sulfurtransferase activity observed in mature plants [PMID 17408957].

Steps:
1. thiosulfate + hydrogen cyanide => 2 H+ + sulfite + thiocyanate (EC 2.8.1.1; THIOSULFATE-SULFURTRANSFERASE-RXN; location: periplasm (sensu Gram-negative Bacteria), cytosol)
   enzyme: thiosulfate sulfurtransferase, encoded by Zm00032ab032550, Zm00032ab214670, Zm00032ab215110, Zm00032ab217300, Zm00032ab235970, Zm00032ab242270, Zm00032ab433320, Zm00032ab439460

Genes (8): Zm00032ab032550, Zm00032ab214670, Zm00032ab215110, Zm00032ab217300, Zm00032ab235970, Zm00032ab242270, Zm00032ab433320, Zm00032ab439460
